Type II secretion/Type IV pili in Kinneretia DAIF2

Genome GCF_015624425.1 (Betaproteobacteria); 22 of 27 orthologous groups present.

- FimT, Type IV pilus assembly protein FimT or FimU (COG4970): G8A07_RS06095 (WP_195796185.1, 190 aa), G8A07_RS13585 (WP_195797487.1, 185 aa)
- GspD, Type II/type III secretion systems/type IV pilus secretin GspD/PulD/PilQ/YscC/InvG/EscC/HrcC,GspD/ SctC family (COG1450): G8A07_RS05905 (WP_195796154.1, 738 aa), G8A07_RS09195 (WP_195796716.1, 545 aa)
- GspE, Type II secretion system/type IV pilus assembly ATPase GspE/PulE/PilB (COG2804): G8A07_RS05900 (WP_305798668.1, 471 aa), G8A07_RS06205 (WP_195796204.1, 575 aa), G8A07_RS08795 (WP_249937349.1, 570 aa), G8A07_RS13475 (WP_195797759.1, 629 aa), G8A07_RS26025 (WP_249937147.1, 513 aa)
- GspF, Type II secretion system/type IV pilus membrane platform protein GspF/PulF/PilC (COG1459): G8A07_RS05895 (WP_195796152.1, 406 aa), G8A07_RS06200 (WP_195796203.1, 406 aa), G8A07_RS26035 (WP_195794805.1, 403 aa)
- GspL, Type II secretion system/type IV pilus alignment protein GspL/PulL/PilM (COG4972): G8A07_RS06030 (WP_195796175.1, 359 aa)
- GspM, Type II secretion system/type IV pilus alignment protein GspM/PulM/PilN (COG3166): G8A07_RS06035 (WP_195796176.1, 202 aa)
- GspN, Type II secretion system protein GspN/PulN (COG6001): G8A07_RS05910 (WP_195796155.1, 275 aa)
- GspO, Type II secretion system/type IV prepilin peptidase GspO/PulO/PilD (COG1989): G8A07_RS06195 (WP_195796202.1, 308 aa)
- GspO, Type II secretion system/type IV prepilin peptidase GspO/PulO/PilD (COG2165): G8A07_RS05935 (WP_195796158.1, 123 aa), G8A07_RS05940 (WP_195796159.1, 158 aa), G8A07_RS05945 (WP_195796160.1, 145 aa), G8A07_RS25995 (WP_195794799.1, 131 aa), G8A07_RS26000 (WP_305798631.1, 163 aa), G8A07_RS26040 (WP_195794806.1, 152 aa)
- ComE, Type II secretion system/DNA uptake membrane channel ComE/HofQ (COG4796): G8A07_RS06050 (WP_195796179.1, 733 aa), G8A07_RS26005 (WP_195794800.1, 735 aa)
- PulJ, Type II secretion system protein PulJ/XcpW (COG4795): G8A07_RS05930 (WP_249937241.1, 228 aa)
- PilO, Type II secretion system/type IV pilus alignment protein PilO (COG3167): G8A07_RS06040 (WP_195796177.1, 235 aa)
- FimV, Type IV pilus assembly protein FimV (COG3170): G8A07_RS13185 (WP_249937325.1, 904 aa)
- PilA, Type IV pilus major pilin PilA (COG4969): G8A07_RS26225 (WP_305798632.1, 153 aa)
- PilE, Type IV pilus minor pilin/pseudopilin PilE (COG4968): G8A07_RS06090 (WP_195797619.1, 156 aa), G8A07_RS13580 (WP_195797486.1, 146 aa)
- PilF, Type IV pilus assembly pilotin PilF, contains TPR repeats (COG3063): G8A07_RS05270 (WP_195796041.1, 429 aa), G8A07_RS11630 (WP_249937309.1, 215 aa), G8A07_RS11810 (WP_195797177.1, 942 aa), G8A07_RS12625 (WP_195797320.1, 923 aa), G8A07_RS19620 (WP_195793669.1, 264 aa)
- PilJ, PilJ domain of type IV pilus chemoreceptor PilJ (COG6004): G8A07_RS06625 (WP_195796274.1, 756 aa)
- PilT, Type IV pilus retraction ATPase PilT/PilU (COG2805): G8A07_RS05770 (WP_195796130.1, 347 aa)
- PilV, Type IV pilus minor pilin/pseudopilin PilV (COG4967): G8A07_RS06100 (WP_195796186.1, 138 aa), G8A07_RS11705 (WP_195797157.1, 136 aa), G8A07_RS13565 (WP_195797483.1, 387 aa)
- PilW, Type IV pilus minor pilin/pseudopilin PilW (COG4966): G8A07_RS13575 (WP_195797485.1, 223 aa)
- PilX, Type IV pilus assembly protein PilX (COG4726): G8A07_RS06110 (WP_195796188.1, 217 aa)
- PilY1, Type IV pilus tip-associated adhesin PilY1 (COG3419): G8A07_RS06115 (WP_195796189.1, 1180 aa)
Not found in this genome: EpsS (COG6003), GspC (COG3031), GspS (COG6002), PilX2 (COG6006), PilY2 (COG6005)
